Organism: Helicobacter bilis ATCC 43879. Proteins placed by automatic annotation (unreviewed entries).

Member: glycine hydroxymethyltransferase (EC 2.1.2.1). Genes: glyA (HRAG_00644, C3XEZ8)
  (6R)-5,10-methylene-5,6,7,8-tetrahydrofolate + glycine + H2O = (6S)-5,6,7,8-tetrahydrofolate + L-serine [RHEA:15481]
Member: methylenetetrahydrofolate reductase (NADH) (EC 1.5.1.54); methylenetetrahydrofolate reductase [NAD(P)H] (EC 1.5.1.20). Genes: HRAG_01309 (C3XGW3)
  (6S)-5-methyl-5,6,7,8-tetrahydrofolate + NAD(+) = (6R)-5,10-methylene-5,6,7,8-tetrahydrofolate + NADH + H(+) [RHEA:19821]
Member: methylenetetrahydrofolate dehydrogenase (NADP(+)) (EC 1.5.1.5); methenyltetrahydrofolate cyclohydrolase (EC 3.5.4.9). Genes: folD (HRAG_01403, C3XH57)
  (6R)-5,10-methylene-5,6,7,8-tetrahydrofolate + NADP(+) = (6R)-5,10-methenyltetrahydrofolate + NADPH [RHEA:22812]
  (6R)-5,10-methenyltetrahydrofolate + H2O = (6R)-10-formyltetrahydrofolate + H(+) [RHEA:23700]

Pathway: tetrahydrofolate interconversion (one-carbon metabolism) in Helicobacter bilis ATCC 43879.
